Organism: Gordonia insulae. Proteins placed by automatic annotation (unreviewed entries).

Sub-pathway: FMN from riboflavin (ATP route)
Step 1 of 1: riboflavin kinase (EC 2.7.1.26); FAD synthase (EC 2.7.7.2). Genes: ribF (D7316_00680, A0A3G8JIQ3)
  riboflavin + ATP = FMN + ADP + H(+) [RHEA:14357]
  FMN + ATP + H(+) = FAD + diphosphate [RHEA:17237]

Pathway: FMN biosynthesis (cofactor biosynthesis) in Gordonia insulae.
